16bestgem Scytosiphon promiscuus MALE: heme degradation I
Organism: Scytosiphon promiscuus
6 reactions and 29 genes.

- protoheme + 3 dioxygen + 3 a reduced [NADPH-hemoprotein reductase] + 2 H+ => carbon monoxide + 3 an oxidized [NADPH-hemoprotein reductase] + 3 H2O + (Z,Z)-biliverdin-IX α + Fe2+ in the cytosol. ORP33 proteins, encoded by S_promiscuus_M_contig6_16276_1.
- (Z,Z)-biliverdin-IX α + NAD(P)H + H+ => NAD(P)+ + (Z,Z)-bilirubin-IX α in the cytosol. Bilirubin:NAD+ oxidoreductase, encoded by S_promiscuus_M_contig21_5981_1.
- UDP-α-D-glucuronate + (Z,Z)-bilirubin-IX α => UDP + C8-β-glucuronosyl-bilirubin-IX α in the cytosol. glucuronosyltransferase, encoded by (S_promiscuus_M_contig41_13029_1) or (S_promiscuus_M_contig7_17282_1) or (S_promiscuus_M_contig45_13710_1) or (S_promiscuus_M_contig3_9381_1) or (S_promiscuus_M_contig4_12643_1) or (S_promiscuus_M_contig51_15191_1) or (S_promiscuus_M_contig24_7199_1 and S_promiscuus_M_contig24_7200_1 and S_promiscuus_M_contig10_1054_1 and S_promiscuus_M_contig10_1053_1) or (S_promiscuus_M_contig14_2854_1) or (S_promiscuus_M_contig60_16655_1) or (S_promiscuus_M_contig6_16187_1) or (S_promiscuus_M_contig10_964_1) or (S_promiscuus_M_contig24_7199_1 and S_promiscuus_M_contig24_7200_1) or (S_promiscuus_M_contig6_16187_1 and S_promiscuus_M_contig6_16186_1) or (S_promiscuus_M_contig10_1054_1 and S_promiscuus_M_contig10_1053_1) or (S_promiscuus_M_contig10_963_1) or (S_promiscuus_M_contig33_10378_1 and S_promiscuus_M_contig33_10371_1 and S_promiscuus_M_contig33_10372_1) or (S_promiscuus_M_contig4_12143_1) or (S_promiscuus_M_contig22_6561_1) or (S_promiscuus_M_contig25_7304_1) or (S_promiscuus_M_contig25_7264_1) or (S_promiscuus_M_contig4_12418_1) or (S_promiscuus_M_contig11_1561_1) or (S_promiscuus_M_contig3_9109_1) or (S_promiscuus_M_contig24_7200_1 and S_promiscuus_M_contig10_1053_1 and S_promiscuus_M_contig10_1054_1 and S_promiscuus_M_contig24_7199_1 and S_promiscuus_M_contig51_15191_1) or (S_promiscuus_M_contig6_16186_1) or (S_promiscuus_M_contig34_10677_1).
- UDP-α-D-glucuronate + C8-β-glucuronosyl-bilirubin-IX α => UDP + bis(β-glucosyluronate)bilirubin-IX α in the cytosol. glucuronosyltransferase, encoded by (S_promiscuus_M_contig7_17282_1) or (S_promiscuus_M_contig3_9381_1) or (S_promiscuus_M_contig24_7199_1 and S_promiscuus_M_contig24_7200_1) or (S_promiscuus_M_contig51_15191_1) or (S_promiscuus_M_contig45_13710_1) or (S_promiscuus_M_contig60_16655_1) or (S_promiscuus_M_contig4_12643_1) or (S_promiscuus_M_contig14_2854_1) or (S_promiscuus_M_contig24_7200_1 and S_promiscuus_M_contig10_1053_1 and S_promiscuus_M_contig10_1054_1 and S_promiscuus_M_contig24_7199_1 and S_promiscuus_M_contig51_15191_1) or (S_promiscuus_M_contig6_16186_1) or (S_promiscuus_M_contig34_10677_1) or (S_promiscuus_M_contig10_963_1) or (S_promiscuus_M_contig6_16187_1 and S_promiscuus_M_contig6_16186_1) or (S_promiscuus_M_contig24_7199_1 and S_promiscuus_M_contig24_7200_1 and S_promiscuus_M_contig10_1054_1 and S_promiscuus_M_contig10_1053_1) or (S_promiscuus_M_contig10_1054_1 and S_promiscuus_M_contig10_1053_1) or (S_promiscuus_M_contig41_13029_1) or (S_promiscuus_M_contig6_16187_1) or (S_promiscuus_M_contig10_964_1) or (S_promiscuus_M_contig33_10378_1 and S_promiscuus_M_contig33_10371_1 and S_promiscuus_M_contig33_10372_1) or (S_promiscuus_M_contig4_12143_1) or (S_promiscuus_M_contig22_6561_1) or (S_promiscuus_M_contig25_7304_1) or (S_promiscuus_M_contig25_7264_1) or (S_promiscuus_M_contig4_12418_1) or (S_promiscuus_M_contig11_1561_1) or (S_promiscuus_M_contig3_9109_1).
- UDP-α-D-glucuronate + (Z,Z)-bilirubin-IX α => C12-β-glucuronosyl-bilirubin-IX α + UDP in the cytosol. glucuronosyltransferase, encoded by (S_promiscuus_M_contig24_7200_1 and S_promiscuus_M_contig10_1053_1 and S_promiscuus_M_contig10_1054_1 and S_promiscuus_M_contig24_7199_1 and S_promiscuus_M_contig51_15191_1) or (S_promiscuus_M_contig60_16655_1) or (S_promiscuus_M_contig45_13710_1) or (S_promiscuus_M_contig6_16186_1) or (S_promiscuus_M_contig3_9381_1) or (S_promiscuus_M_contig34_10677_1) or (S_promiscuus_M_contig14_2854_1) or (S_promiscuus_M_contig4_12643_1) or (S_promiscuus_M_contig7_17282_1) or (S_promiscuus_M_contig51_15191_1) or (S_promiscuus_M_contig24_7199_1 and S_promiscuus_M_contig24_7200_1) or (S_promiscuus_M_contig10_963_1) or (S_promiscuus_M_contig6_16187_1 and S_promiscuus_M_contig6_16186_1) or (S_promiscuus_M_contig24_7199_1 and S_promiscuus_M_contig24_7200_1 and S_promiscuus_M_contig10_1054_1 and S_promiscuus_M_contig10_1053_1) or (S_promiscuus_M_contig10_1054_1 and S_promiscuus_M_contig10_1053_1) or (S_promiscuus_M_contig41_13029_1) or (S_promiscuus_M_contig6_16187_1) or (S_promiscuus_M_contig10_964_1) or (S_promiscuus_M_contig33_10378_1 and S_promiscuus_M_contig33_10371_1 and S_promiscuus_M_contig33_10372_1) or (S_promiscuus_M_contig4_12143_1) or (S_promiscuus_M_contig22_6561_1) or (S_promiscuus_M_contig25_7304_1) or (S_promiscuus_M_contig25_7264_1) or (S_promiscuus_M_contig4_12418_1) or (S_promiscuus_M_contig11_1561_1) or (S_promiscuus_M_contig3_9109_1).
- UDP-α-D-glucuronate + C12-β-glucuronosyl-bilirubin-IX α => UDP + bis(β-glucosyluronate)bilirubin-IX α in the cytosol. glucuronosyltransferase, encoded by (S_promiscuus_M_contig41_13029_1) or (S_promiscuus_M_contig7_17282_1) or (S_promiscuus_M_contig45_13710_1) or (S_promiscuus_M_contig3_9381_1) or (S_promiscuus_M_contig4_12643_1) or (S_promiscuus_M_contig51_15191_1) or (S_promiscuus_M_contig24_7199_1 and S_promiscuus_M_contig24_7200_1 and S_promiscuus_M_contig10_1054_1 and S_promiscuus_M_contig10_1053_1) or (S_promiscuus_M_contig14_2854_1) or (S_promiscuus_M_contig60_16655_1) or (S_promiscuus_M_contig6_16187_1) or (S_promiscuus_M_contig10_964_1) or (S_promiscuus_M_contig24_7199_1 and S_promiscuus_M_contig24_7200_1) or (S_promiscuus_M_contig6_16187_1 and S_promiscuus_M_contig6_16186_1) or (S_promiscuus_M_contig10_1054_1 and S_promiscuus_M_contig10_1053_1) or (S_promiscuus_M_contig10_963_1) or (S_promiscuus_M_contig33_10378_1 and S_promiscuus_M_contig33_10371_1 and S_promiscuus_M_contig33_10372_1) or (S_promiscuus_M_contig4_12143_1) or (S_promiscuus_M_contig22_6561_1) or (S_promiscuus_M_contig25_7304_1) or (S_promiscuus_M_contig25_7264_1) or (S_promiscuus_M_contig4_12418_1) or (S_promiscuus_M_contig11_1561_1) or (S_promiscuus_M_contig3_9109_1) or (S_promiscuus_M_contig24_7200_1 and S_promiscuus_M_contig10_1053_1 and S_promiscuus_M_contig10_1054_1 and S_promiscuus_M_contig24_7199_1 and S_promiscuus_M_contig51_15191_1) or (S_promiscuus_M_contig6_16186_1) or (S_promiscuus_M_contig34_10677_1).

Genes: S_promiscuus_M_contig21_5981_1, S_promiscuus_M_contig6_16276_1, S_promiscuus_M_contig41_13029_1, S_promiscuus_M_contig7_17282_1, S_promiscuus_M_contig45_13710_1, S_promiscuus_M_contig3_9381_1, S_promiscuus_M_contig4_12643_1, S_promiscuus_M_contig51_15191_1, S_promiscuus_M_contig24_7199_1, S_promiscuus_M_contig24_7200_1, S_promiscuus_M_contig10_1054_1, S_promiscuus_M_contig10_1053_1, S_promiscuus_M_contig14_2854_1, S_promiscuus_M_contig60_16655_1, S_promiscuus_M_contig6_16187_1, S_promiscuus_M_contig10_964_1, S_promiscuus_M_contig6_16186_1, S_promiscuus_M_contig10_963_1, S_promiscuus_M_contig33_10378_1, S_promiscuus_M_contig33_10371_1, S_promiscuus_M_contig33_10372_1, S_promiscuus_M_contig4_12143_1, S_promiscuus_M_contig22_6561_1, S_promiscuus_M_contig25_7304_1, S_promiscuus_M_contig25_7264_1, S_promiscuus_M_contig4_12418_1, S_promiscuus_M_contig11_1561_1, S_promiscuus_M_contig3_9109_1, S_promiscuus_M_contig34_10677_1